Organism: Boechera stricta
Source: PlantRegMap
Method: promoter scan with the factor's binding motif, no further support

Genes with the motif in their promoter (1086):
Bostr.0124s0024, Bostr.0124s0057, Bostr.0124s0058, Bostr.0124s0087, Bostr.0124s0111, Bostr.0124s0180, Bostr.0556s0007, Bostr.0556s0008, Bostr.0556s0021, Bostr.0556s0065, Bostr.0556s0151, Bostr.0556s0159, Bostr.0556s0162, Bostr.0556s0164, Bostr.0556s0167, Bostr.0556s0168, Bostr.0556s0179, Bostr.0556s0212, Bostr.0556s0220, Bostr.0556s0227, Bostr.0556s0230, Bostr.0556s0268, Bostr.0556s0279, Bostr.0556s0303, Bostr.0556s0352,
Bostr.0556s0382, Bostr.0556s0410, Bostr.0556s0412, Bostr.0556s0433, Bostr.0556s0438, Bostr.0556s0465, Bostr.0556s0478, Bostr.0556s0488, Bostr.0556s0514, Bostr.0556s0522, Bostr.0556s0529, Bostr.0556s0549, Bostr.0556s0568, Bostr.0556s0595, Bostr.0556s0622, Bostr.0556s0633, Bostr.0556s0646, Bostr.0556s0690, Bostr.0556s0712, Bostr.0556s0717, Bostr.0556s0735, Bostr.0556s0762, Bostr.0568s0003, Bostr.0568s0019, Bostr.0568s0020,
Bostr.0568s0031, Bostr.0568s0035, Bostr.0568s0053, Bostr.0568s0142, Bostr.0568s0186, Bostr.0568s0268, Bostr.0568s0276, Bostr.0568s0325, Bostr.0568s0328, Bostr.0568s0346, Bostr.0568s0383, Bostr.0568s0399, Bostr.0568s0432, Bostr.0568s0442, Bostr.0568s0457, Bostr.0568s0481, Bostr.0568s0495, Bostr.0568s0500, Bostr.0568s0507, Bostr.0568s0508, Bostr.0568s0525, Bostr.0568s0538, Bostr.0568s0553, Bostr.0568s0554, Bostr.0597s0004,
Bostr.0597s0041, Bostr.0597s0046, Bostr.0597s0053, Bostr.0597s0078, Bostr.0597s0095, Bostr.0597s0101, Bostr.0597s0155, Bostr.0597s0168, Bostr.0597s0201, Bostr.0697s0022, Bostr.0697s0086, Bostr.0697s0097, Bostr.0697s0099, Bostr.0697s0100, Bostr.0697s0101, Bostr.0697s0155, Bostr.0941s0001, Bostr.10040s0047, Bostr.10040s0122, Bostr.10040s0128, Bostr.10040s0172, Bostr.10040s0177, Bostr.10040s0187, Bostr.10040s0273, Bostr.10040s0280,
Bostr.10040s0340, Bostr.10040s0345, Bostr.10040s0346, Bostr.10058s0020, Bostr.10064s0012, Bostr.10064s0013, Bostr.10199s0002, Bostr.10199s0025, Bostr.10199s0040, Bostr.10199s0073, Bostr.10199s0111, Bostr.10199s0114, Bostr.10199s0119, Bostr.10199s0166, Bostr.10273s0074, Bostr.10273s0108, Bostr.10273s0128, Bostr.10273s0138, Bostr.10273s0143, Bostr.10273s0166, Bostr.10273s0171, Bostr.10273s0177, Bostr.10273s0197, Bostr.10273s0244, Bostr.10273s0256,
Bostr.10273s0270, Bostr.10273s0273, Bostr.10273s0281, Bostr.10273s0293, Bostr.10273s0296, Bostr.10273s0332, Bostr.10273s0335, Bostr.10273s0349, Bostr.10273s0394, Bostr.10273s0407, Bostr.10273s0411, Bostr.10273s0448, Bostr.10273s0469, Bostr.10273s0473, Bostr.1040s0022, Bostr.10689s0017, Bostr.10689s0075, Bostr.10689s0082, Bostr.10689s0088, Bostr.10689s0103, Bostr.11214s0002, Bostr.11488s0005, Bostr.11568s0054, Bostr.1166s0001, Bostr.11774s0002,
Bostr.11793s0016, Bostr.11793s0039, Bostr.11793s0058, Bostr.12117s0001, Bostr.12302s0007, Bostr.12302s0031, Bostr.12302s0051, Bostr.12302s0090, Bostr.12302s0159, Bostr.12587s0003, Bostr.12645s0006, Bostr.12645s0008, Bostr.12645s0010, Bostr.12645s0030, Bostr.12659s0041, Bostr.12659s0067, Bostr.12659s0075, Bostr.12659s0076, Bostr.12659s0123, Bostr.12659s0136, Bostr.12659s0174, Bostr.12659s0232, Bostr.12659s0298, Bostr.12659s0360, Bostr.12659s0362,
Bostr.12659s0376, Bostr.12659s0389, Bostr.13083s0011, Bostr.13083s0036, Bostr.13083s0037, Bostr.13129s0022, Bostr.13129s0077, Bostr.13129s0149, Bostr.13129s0168, Bostr.13129s0198, Bostr.13129s0227, Bostr.13129s0231, Bostr.13129s0237, Bostr.13129s0254, Bostr.13129s0339, Bostr.13129s0365, Bostr.13129s0417, Bostr.13129s0418, Bostr.13129s0423, Bostr.13129s0427, Bostr.13129s0476, Bostr.13158s0049, Bostr.13158s0108, Bostr.13158s0147, Bostr.13158s0152,
Bostr.13158s0159, Bostr.13158s0160, Bostr.13158s0211, Bostr.13158s0264, Bostr.13158s0299, Bostr.13158s0310, Bostr.13158s0317, Bostr.13158s0349, Bostr.13158s0361, Bostr.13175s0019, Bostr.13175s0071, Bostr.13208s0009, Bostr.13208s0036, Bostr.13208s0037, Bostr.13404s0022, Bostr.13404s0042, Bostr.13671s0004, Bostr.13671s0016, Bostr.13671s0033, Bostr.13671s0034, Bostr.13671s0061, Bostr.13671s0078, Bostr.13671s0190, Bostr.13671s0199, Bostr.13671s0203,
Bostr.13671s0211, Bostr.13671s0336, Bostr.13671s0355, Bostr.13671s0378, Bostr.13671s0427, Bostr.13671s0473, Bostr.14419s0007, Bostr.14419s0018, Bostr.14547s0024, Bostr.14547s0025, Bostr.1460s0012, Bostr.1460s0020, Bostr.1460s0061, Bostr.1460s0089, Bostr.1460s0095, Bostr.1460s0096, Bostr.1460s0145, Bostr.1460s0149, Bostr.1460s0150, Bostr.1460s0156, Bostr.1460s0192, Bostr.14881s0001, Bostr.14881s0004, Bostr.15089s0002, Bostr.15374s0004,
Bostr.15563s0001, Bostr.15654s0004, Bostr.15654s0030, Bostr.15654s0038, Bostr.15654s0044, Bostr.15654s0045, Bostr.15654s0087, Bostr.15654s0096, Bostr.15697s0026, Bostr.15697s0061, Bostr.15697s0095, Bostr.15697s0133, Bostr.15697s0135, Bostr.15697s0168, Bostr.15697s0195, Bostr.15697s0211, Bostr.15697s0234, Bostr.15697s0289, Bostr.15697s0299, Bostr.15697s0305, Bostr.15697s0331, Bostr.15697s0334, Bostr.15697s0345, Bostr.15697s0346, Bostr.15697s0355,
Bostr.15697s0389, Bostr.15697s0413, Bostr.15697s0420, Bostr.15697s0449, Bostr.15697s0456, Bostr.15774s0032, Bostr.15774s0040, Bostr.15774s0061, Bostr.15774s0101, Bostr.15774s0102, Bostr.15774s0115, Bostr.15774s0133, Bostr.15774s0211, Bostr.15774s0234, Bostr.15774s0351, Bostr.15860s0005, Bostr.16335s0014, Bostr.16335s0020, Bostr.16335s0040, Bostr.16335s0055, Bostr.1724s0001, Bostr.1774s0020, Bostr.18308s0001, Bostr.18351s0005, Bostr.18351s0013,
Bostr.18351s0104, Bostr.18351s0128, Bostr.18351s0138, Bostr.18351s0187, Bostr.18351s0188, Bostr.18351s0233, Bostr.18351s0238, Bostr.18351s0297, Bostr.18351s0309, Bostr.18351s0345, Bostr.18473s0033, Bostr.18473s0052, Bostr.18473s0060, Bostr.18473s0076, Bostr.18473s0093, Bostr.18473s0106, Bostr.18473s0125, Bostr.18473s0137, Bostr.18473s0138, Bostr.18473s0178, Bostr.18473s0180, Bostr.18473s0182, Bostr.18473s0185, Bostr.18473s0222, Bostr.18473s0255,
Bostr.18473s0299, Bostr.18473s0301, Bostr.18473s0339, Bostr.18473s0376, Bostr.18473s0395, Bostr.19046s0010, Bostr.19046s0020, Bostr.19046s0075, Bostr.19424s0032, Bostr.19424s0044, Bostr.19424s0139, Bostr.19424s0156, Bostr.19424s0166, Bostr.19424s0240, Bostr.19424s0297, Bostr.19424s0333, Bostr.19424s0362, Bostr.19424s0363, Bostr.19424s0366, Bostr.19424s0390, Bostr.19424s0394, Bostr.19424s0412, Bostr.19424s0417, Bostr.19424s0419, Bostr.19424s0463,
Bostr.19424s0479, Bostr.19424s0488, Bostr.19424s0530, Bostr.19424s0625, Bostr.19424s0649, Bostr.19424s0666, Bostr.19424s0738, Bostr.19424s0753, Bostr.19424s0762, Bostr.19424s0764, Bostr.19424s0834, Bostr.19424s0837, Bostr.19424s0838, Bostr.19424s0848, Bostr.19424s0859, Bostr.19424s0888, Bostr.19424s0913, Bostr.19424s1050, Bostr.19424s1052, Bostr.19424s1074, Bostr.19424s1101, Bostr.19424s1108, Bostr.19424s1116, Bostr.19424s1124, Bostr.19424s1148,
Bostr.19427s0017, Bostr.19427s0018, Bostr.19427s0040, Bostr.20055s0037, Bostr.20055s0048, Bostr.20055s0079, Bostr.20129s0003, Bostr.20129s0004, Bostr.20129s0014, Bostr.20129s0020, Bostr.20129s0043, Bostr.20129s0049, Bostr.20129s0066, Bostr.20129s0067, Bostr.20129s0075, Bostr.20129s0100, Bostr.20129s0101, Bostr.20129s0153, Bostr.20129s0182, Bostr.20129s0201, Bostr.20129s0218, Bostr.20129s0274, Bostr.20129s0279, Bostr.20129s0286, Bostr.20129s0305,
Bostr.20129s0319, Bostr.20129s0322, Bostr.20129s0372, Bostr.20129s0375, Bostr.20129s0389, Bostr.20129s0401, Bostr.20129s0421, Bostr.20129s0424, Bostr.20129s0496, Bostr.20129s0520, Bostr.2021s0070, Bostr.2021s0093, Bostr.2021s0111, Bostr.2021s0113, Bostr.2021s0114, Bostr.20393s0001, Bostr.20505s0012, Bostr.20505s0062, Bostr.20505s0098, Bostr.20505s0143, Bostr.20505s0145, Bostr.20505s0150, Bostr.20505s0152, Bostr.20505s0154, Bostr.20505s0167,
Bostr.20505s0177, Bostr.20505s0186, Bostr.20903s0134, Bostr.20903s0182, Bostr.20968s0001, Bostr.20968s0003, Bostr.2128s0007, Bostr.2128s0008, Bostr.2128s0014, Bostr.2128s0029, Bostr.2128s0030, Bostr.2128s0059, Bostr.2128s0087, Bostr.2128s0120, Bostr.2128s0121, Bostr.2128s0126, Bostr.2128s0130, Bostr.2128s0135, Bostr.2128s0152, Bostr.2128s0174, Bostr.2199s0034, Bostr.2199s0052, Bostr.22157s0060, Bostr.22157s0079, Bostr.22157s0088,
Bostr.22157s0094, Bostr.22157s0120, Bostr.22157s0130, Bostr.22157s0166, Bostr.22252s0004, Bostr.22252s0082, Bostr.22252s0158, Bostr.22252s0232, Bostr.22252s0241, Bostr.22252s0252, Bostr.22252s0253, Bostr.23568s0001, Bostr.23794s0005, Bostr.23794s0018, Bostr.23794s0036, Bostr.23794s0043, Bostr.23794s0113, Bostr.23794s0124, Bostr.23794s0155, Bostr.23794s0212, Bostr.23794s0287, Bostr.23794s0289, Bostr.23794s0326, Bostr.23794s0330, Bostr.23794s0356,
Bostr.23794s0416, Bostr.23794s0436, Bostr.23794s0456, Bostr.23794s0544, Bostr.23794s0567, Bostr.23794s0578, Bostr.23794s0616, Bostr.23794s0631, Bostr.23794s0670, Bostr.23794s0672, Bostr.23794s0680, Bostr.23794s0734, Bostr.23794s0737, Bostr.23794s0805, Bostr.23794s0844, Bostr.2392s0038, Bostr.2392s0060, Bostr.23997s0015, Bostr.2401s0001, Bostr.24340s0019, Bostr.24399s0012, Bostr.24399s0043, Bostr.24399s0061, Bostr.24513s0007, Bostr.24513s0013,
Bostr.24513s0053, Bostr.24513s0059, Bostr.24513s0080, Bostr.24513s0099, Bostr.24513s0100, Bostr.24513s0102, Bostr.24513s0159, Bostr.25219s0033, Bostr.25219s0039, Bostr.25219s0040, Bostr.25219s0050, Bostr.25219s0122, Bostr.25219s0172, Bostr.25219s0181, Bostr.25219s0182, Bostr.25219s0198, Bostr.25219s0211, Bostr.25219s0226, Bostr.25219s0233, Bostr.25219s0235, Bostr.25219s0249, Bostr.25219s0254, Bostr.25219s0256, Bostr.25219s0265, Bostr.25219s0275,
Bostr.25219s0285, Bostr.25219s0294, Bostr.25219s0296, Bostr.25219s0316, Bostr.25219s0368, Bostr.25219s0434, Bostr.25219s0440, Bostr.25219s0455, Bostr.25219s0472, Bostr.25219s0479, Bostr.25219s0485, Bostr.25219s0532, Bostr.25219s0533, Bostr.25219s0556, Bostr.25375s0020, Bostr.25375s0028, Bostr.25375s0035, Bostr.25463s0088, Bostr.25463s0089, Bostr.25463s0125, Bostr.25463s0129, Bostr.25463s0166, Bostr.25463s0193, Bostr.25463s0235, Bostr.25463s0247,
Bostr.25463s0261, Bostr.25463s0279, Bostr.25463s0416, Bostr.25494s0025, Bostr.25542s0033, Bostr.25542s0046, Bostr.25542s0069, Bostr.25542s0070, Bostr.25542s0079, Bostr.25542s0091, Bostr.25542s0094, Bostr.25542s0098, Bostr.25542s0170, Bostr.25542s0176, Bostr.25542s0180, Bostr.25542s0223, Bostr.25570s0009, Bostr.2570s0026, Bostr.2570s0036, Bostr.2570s0044, Bostr.2570s0066, Bostr.2570s0077, Bostr.2570s0079, Bostr.2570s0100, Bostr.2570s0103,
Bostr.2570s0152, Bostr.2570s0166, Bostr.2570s0172, Bostr.2570s0220, Bostr.2570s0235, Bostr.2570s0242, Bostr.2570s0292, Bostr.25993s0022, Bostr.25993s0023, Bostr.25993s0058, Bostr.25993s0075, Bostr.25993s0149, Bostr.25993s0219, Bostr.25993s0294, Bostr.25993s0305, Bostr.25993s0313, Bostr.25993s0326, Bostr.25993s0390, Bostr.25993s0406, Bostr.25993s0407, Bostr.25993s0416, Bostr.25993s0446, Bostr.25993s0509, Bostr.25993s0516, Bostr.25993s0541,
Bostr.25993s0594, Bostr.26128s0001, Bostr.26128s0002, Bostr.2618s0034, Bostr.2618s0035, Bostr.2618s0043, Bostr.2618s0066, Bostr.26326s0021, Bostr.26326s0028, Bostr.26326s0035, Bostr.26326s0055, Bostr.26326s0079, Bostr.26326s0084, Bostr.26326s0110, Bostr.26326s0114, Bostr.26326s0123, Bostr.26326s0125, Bostr.26326s0127, Bostr.26326s0140, Bostr.26326s0144, Bostr.26326s0148, Bostr.26326s0151, Bostr.26326s0162, Bostr.26326s0165, Bostr.2647s0001,
Bostr.26527s0024, Bostr.26527s0030, Bostr.26527s0051, Bostr.26527s0067, Bostr.26527s0082, Bostr.26527s0084, Bostr.26527s0094, Bostr.26527s0116, Bostr.26527s0124, Bostr.26527s0262, Bostr.26527s0271, Bostr.26527s0276, Bostr.26527s0321, Bostr.26527s0342, Bostr.26527s0382, Bostr.26527s0432, Bostr.26527s0467, Bostr.26613s0010, Bostr.26675s0015, Bostr.26675s0021, Bostr.26675s0033, Bostr.26675s0034, Bostr.26675s0035, Bostr.26675s0064, Bostr.26675s0096,
Bostr.26675s0109, Bostr.26675s0112, Bostr.26675s0234, Bostr.26675s0241, Bostr.26675s0243, Bostr.26675s0247, Bostr.26675s0249, Bostr.26675s0292, Bostr.26675s0318, Bostr.26675s0374, Bostr.26675s0421, Bostr.26675s0422, Bostr.26675s0429, Bostr.26675s0443, Bostr.26675s0448, Bostr.26833s0019, Bostr.26833s0028, Bostr.26833s0049, Bostr.26833s0139, Bostr.26833s0165, Bostr.26833s0192, Bostr.26833s0231, Bostr.26833s0232, Bostr.26833s0234, Bostr.26833s0235,
Bostr.26833s0289, Bostr.26833s0350, Bostr.26833s0394, Bostr.26833s0420, Bostr.26833s0472, Bostr.26833s0535, Bostr.26833s0572, Bostr.26833s0596, Bostr.26833s0626, Bostr.26833s0685, Bostr.26833s0686, Bostr.26833s0722, Bostr.26833s0724, Bostr.26833s0731, Bostr.26833s0784, Bostr.26833s0793, Bostr.26833s0813, Bostr.26833s0821, Bostr.26833s0864, Bostr.26833s0873, Bostr.26833s0905, Bostr.26833s0909, Bostr.26833s0964, Bostr.26959s0032, Bostr.26959s0070,
Bostr.26959s0090, Bostr.26959s0113, Bostr.26959s0120, Bostr.26959s0137, Bostr.26959s0142, Bostr.26959s0143, Bostr.26959s0147, Bostr.26959s0177, Bostr.26959s0209, Bostr.26959s0229, Bostr.26959s0244, Bostr.26959s0281, Bostr.26959s0282, Bostr.26959s0290, Bostr.26959s0312, Bostr.26959s0341, Bostr.26959s0403, Bostr.26959s0426, Bostr.26959s0438, Bostr.27895s0015, Bostr.27895s0018, Bostr.27895s0041, Bostr.27895s0043, Bostr.27895s0048, Bostr.27895s0050,
Bostr.27895s0078, Bostr.27991s0018, Bostr.27991s0049, Bostr.27991s0066, Bostr.27991s0076, Bostr.27991s0097, Bostr.27991s0112, Bostr.27991s0132, Bostr.27991s0187, Bostr.27991s0191, Bostr.27991s0195, Bostr.28243s0052, Bostr.28243s0067, Bostr.28625s0001, Bostr.28625s0034, Bostr.28625s0038, Bostr.28625s0055, Bostr.28625s0071, Bostr.28625s0098, Bostr.28625s0102, Bostr.28625s0117, Bostr.28625s0127, Bostr.28625s0136, Bostr.28625s0196, Bostr.28625s0209,
Bostr.28625s0255, Bostr.28625s0256, Bostr.28625s0296, Bostr.28625s0319, Bostr.28794s0016, Bostr.28794s0026, Bostr.28794s0028, Bostr.28794s0029, Bostr.28794s0037, Bostr.29002s0001, Bostr.2902s0089, Bostr.2902s0180, Bostr.2902s0181, Bostr.2902s0243, Bostr.2902s0291, Bostr.2902s0307, Bostr.2902s0310, Bostr.2902s0352, Bostr.2902s0354, Bostr.2902s0364, Bostr.2902s0366, Bostr.2902s0367, Bostr.2902s0384, Bostr.29044s0007, Bostr.29044s0027,
Bostr.29044s0033, Bostr.29044s0066, Bostr.29044s0081, Bostr.29044s0089, Bostr.29044s0094, Bostr.29223s0004, Bostr.29223s0035, Bostr.29223s0122, Bostr.29223s0150, Bostr.29223s0153, Bostr.29223s0156, Bostr.29223s0172, Bostr.29223s0175, Bostr.29223s0185, Bostr.29223s0186, Bostr.29223s0187, Bostr.29223s0189, Bostr.29246s0032, Bostr.29268s0004, Bostr.29344s0002, Bostr.29505s0004, Bostr.29505s0029, Bostr.29505s0035, Bostr.29514s0019, Bostr.29514s0024,
Bostr.29514s0029, Bostr.29514s0055, Bostr.29827s0014, Bostr.29827s0073, Bostr.29827s0081, Bostr.29827s0087, Bostr.29827s0102, Bostr.29827s0136, Bostr.29827s0142, Bostr.29827s0203, Bostr.29827s0254, Bostr.29827s0296, Bostr.2983s0003, Bostr.2983s0013, Bostr.2983s0030, Bostr.2983s0040, Bostr.2983s0048, Bostr.2983s0110, Bostr.2983s0128, Bostr.2983s0191, Bostr.30057s0079, Bostr.30271s0001, Bostr.30275s0017, Bostr.30275s0021, Bostr.30275s0151,
Bostr.30275s0166, Bostr.30275s0222, Bostr.30275s0227, Bostr.30275s0238, Bostr.30275s0266, Bostr.30275s0292, Bostr.30275s0329, Bostr.30275s0348, Bostr.30275s0366, Bostr.30275s0393, Bostr.30275s0402, Bostr.30275s0445, Bostr.30275s0446, Bostr.30671s0001, Bostr.3148s0014, Bostr.3148s0032, Bostr.3148s0053, Bostr.3148s0107, Bostr.3148s0120, Bostr.3148s0140, Bostr.3148s0168, Bostr.3148s0228, Bostr.3148s0240, Bostr.3148s0275, Bostr.3148s0277,
Bostr.3279s0010, Bostr.3279s0022, Bostr.3288s0018, Bostr.3288s0106, Bostr.3288s0108, Bostr.3288s0153, Bostr.3288s0180, Bostr.3288s0192, Bostr.3288s0195, Bostr.3288s0206, Bostr.3359s0004, Bostr.3359s0056, Bostr.3359s0076, Bostr.3359s0118, Bostr.3359s0119, Bostr.3359s0135, Bostr.3359s0152, Bostr.3359s0164, Bostr.3359s0165, Bostr.3359s0167, Bostr.3640s0032, Bostr.3640s0059, Bostr.3640s0064, Bostr.3640s0090, Bostr.3640s0095,
Bostr.3751s0024, Bostr.3751s0036, Bostr.3751s0040, Bostr.3751s0041, Bostr.3751s0042, Bostr.3877s0033, Bostr.3877s0037, Bostr.5022s0016, Bostr.5022s0046, Bostr.5022s0051, Bostr.5022s0082, Bostr.5022s0145, Bostr.5022s0151, Bostr.5022s0164, Bostr.5325s0062, Bostr.5325s0080, Bostr.5325s0094, Bostr.5325s0140, Bostr.5763s0021, Bostr.5763s0022, Bostr.5763s0023, Bostr.5763s0025, Bostr.6251s0026, Bostr.6251s0030, Bostr.6251s0046,
Bostr.6251s0054, Bostr.6251s0150, Bostr.6251s0161, Bostr.6251s0162, Bostr.6758s0029, Bostr.6758s0048, Bostr.6758s0057, Bostr.6864s0071, Bostr.6864s0096, Bostr.6864s0116, Bostr.6864s0119, Bostr.6864s0139, Bostr.6864s0149, Bostr.6864s0167, Bostr.6864s0185, Bostr.6864s0221, Bostr.6864s0254, Bostr.6864s0274, Bostr.6864s0276, Bostr.7128s0013, Bostr.7128s0039, Bostr.7128s0051, Bostr.7128s0082, Bostr.7128s0083, Bostr.7128s0094,
Bostr.7128s0099, Bostr.7128s0105, Bostr.7128s0109, Bostr.7128s0171, Bostr.7128s0179, Bostr.7128s0233, Bostr.7128s0234, Bostr.7128s0239, Bostr.7128s0240, Bostr.7128s0260, Bostr.7128s0324, Bostr.7128s0325, Bostr.7128s0353, Bostr.7128s0407, Bostr.7128s0410, Bostr.7128s0421, Bostr.7128s0422, Bostr.7128s0461, Bostr.7128s0476, Bostr.7128s0477, Bostr.7128s0480, Bostr.7128s0537, Bostr.7128s0562, Bostr.7128s0564, Bostr.7128s0603,
Bostr.7128s0606, Bostr.7128s0607, Bostr.7128s0610, Bostr.7128s0649, Bostr.7128s0677, Bostr.7128s0680, Bostr.7200s0004, Bostr.7200s0026, Bostr.7200s0047, Bostr.7200s0053, Bostr.7200s0093, Bostr.7200s0163, Bostr.7200s0186, Bostr.7305s0061, Bostr.7305s0074, Bostr.7305s0079, Bostr.7305s0080, Bostr.7305s0081, Bostr.7867s0068, Bostr.7867s0074, Bostr.7867s0088, Bostr.7867s0089, Bostr.7867s0091, Bostr.7867s0110, Bostr.7867s0121,
Bostr.7867s0156, Bostr.7867s0226, Bostr.7867s0233, Bostr.7867s0239, Bostr.7867s0282, Bostr.7867s0299, Bostr.7867s0329, Bostr.7867s0330, Bostr.7867s0352, Bostr.7867s0375, Bostr.7867s0404, Bostr.7867s0432, Bostr.7867s0499, Bostr.7867s0500, Bostr.7867s0529, Bostr.7867s0540, Bostr.7867s0544, Bostr.7867s0559, Bostr.7867s0592, Bostr.7867s0604, Bostr.7867s0611, Bostr.7867s0644, Bostr.7867s0668, Bostr.7867s0710, Bostr.7867s0713,
Bostr.7867s0730, Bostr.7867s0757, Bostr.7867s0773, Bostr.7867s0775, Bostr.7867s0817, Bostr.7867s0830, Bostr.7867s0831, Bostr.7867s0847, Bostr.7867s0853, Bostr.7867s0893, Bostr.7867s0973, Bostr.7867s0974, Bostr.7867s1017, Bostr.7867s1028, Bostr.7867s1043, Bostr.7867s1077, Bostr.7867s1079, Bostr.7867s1087, Bostr.7867s1104, Bostr.7867s1127, Bostr.7867s1129, Bostr.7867s1147, Bostr.7867s1149, Bostr.7867s1163, Bostr.7867s1168,
Bostr.7867s1174, Bostr.7867s1189, Bostr.7867s1213, Bostr.7867s1216, Bostr.7867s1265, Bostr.7867s1274, Bostr.7867s1320, Bostr.7867s1327, Bostr.7867s1328, Bostr.7867s1458, Bostr.7867s1484, Bostr.7867s1485, Bostr.7867s1512, Bostr.7867s1614, Bostr.7867s1619, Bostr.7903s0004, Bostr.7903s0057, Bostr.7903s0058, Bostr.7903s0080, Bostr.7903s0083, Bostr.7903s0107, Bostr.7903s0116, Bostr.7903s0130, Bostr.7903s0146, Bostr.7903s0150,
Bostr.8111s0008, Bostr.8169s0006, Bostr.8169s0049, Bostr.8169s0051, Bostr.8169s0055, Bostr.8169s0056, Bostr.8647s0001, Bostr.8705s0008, Bostr.8705s0009, Bostr.8819s0015, Bostr.8819s0058, Bostr.8819s0072, Bostr.8819s0074, Bostr.8819s0082, Bostr.8819s0095, Bostr.8819s0104, Bostr.8819s0132, Bostr.8819s0148, Bostr.8819s0174, Bostr.9017s0028, Bostr.9345s0040, Bostr.9345s0041, Bostr.9345s0043, Bostr.9345s0049, Bostr.9345s0060,
Bostr.9544s0001, Bostr.9600s0005, Bostr.9600s0047, Bostr.9638s0021, Bostr.9638s0023, Bostr.9638s0048, Bostr.9638s0053, Bostr.9638s0096, Bostr.9638s0110, Bostr.9686s0009, Bostr.9741s0010

Regulon: Bostr.6864s0177 targets
